A KEGG organism pathway
Organism: Cronobacter dublinensis (Prokaryotes > Bacteria > Enterobacteria > Cronobacter)
Projected from a reference pathway through KEGG orthologs, so not all of it need apply to this organism.

Reaction sequence 1 (genes listed for only part of it):
1) GTP => Formamidopyrimidine nucleoside triphosphate. GTP + H2O <=> Formamidopyrimidine nucleoside triphosphate (R00428, EC 3.5.4.16). Catalysed by GTP cyclohydrolase IA: folE (AFK67_13555).
2) Formamidopyrimidine nucleoside triphosphate => 2,5-Diaminopyrimidine nucleoside triphosphate. Formamidopyrimidine nucleoside triphosphate + H2O <=> 2,5-Diaminopyrimidine nucleoside triphosphate + Formate (R05046, EC 3.5.4.16). Catalysed by GTP cyclohydrolase IA: folE.
3) 2,5-Diaminopyrimidine nucleoside triphosphate <=> 2,5-Diamino-6-(5'-triphosphoryl-3',4'-trihydroxy-2'-oxopentyl)-amino-4-oxopyrimidine (R05048, EC 3.5.4.16). Catalysed by GTP cyclohydrolase IA: folE.
4) 2,5-Diamino-6-(5'-triphosphoryl-3',4'-trihydroxy-2'-oxopentyl)-amino-4-oxopyrimidine => 7,8-Dihydroneopterin 3'-triphosphate. 7,8-Dihydroneopterin 3'-triphosphate + H2O <=> 2,5-Diamino-6-(5'-triphosphoryl-3',4'-trihydroxy-2'-oxopentyl)-amino-4-oxopyrimidine (R04639, EC 3.5.4.16). Catalysed by GTP cyclohydrolase IA: folE.
5) 7,8-Dihydroneopterin 3'-triphosphate => Dihydroneopterin phosphate. 7,8-Dihydroneopterin 3'-triphosphate + H2O <=> Dihydroneopterin phosphate + Diphosphate (R04638, EC 3.6.1.67). Catalysed by dihydroneopterin triphosphate diphosphatase: nudB (AFK67_12300).
6) Dihydroneopterin phosphate => 7,8-Dihydroneopterin. Reaction R04621. No gene is listed for this step.
7) 7,8-Dihydroneopterin => 6-(Hydroxymethyl)-7,8-dihydropterin. 7,8-Dihydroneopterin <=> Glycolaldehyde + 6-(Hydroxymethyl)-7,8-dihydropterin (R03504, EC 4.1.2.25). Catalysed by 7,8-dihydroneopterin aldolase/epimerase/oxygenase: folB (AFK67_17315).
8) 6-(Hydroxymethyl)-7,8-dihydropterin => 6-Hydroxymethyl-7,8-dihydropterin diphosphate. ATP + 6-(Hydroxymethyl)-7,8-dihydropterin <=> AMP + 6-Hydroxymethyl-7,8-dihydropterin diphosphate (R03503, EC 2.7.6.3). Catalysed by 2-amino-4-hydroxy-6-hydroxymethyldihydropteridine diphosphokinase: AFK67_03875.
9) From the product of step 7: 6-(Hydroxymethyl)-7,8-dihydropterin => Dihydropteroate. 6-(Hydroxymethyl)-7,8-dihydropterin + 4-Aminobenzoate <=> Dihydropteroate + H2O (R03066, EC 2.5.1.15). Catalysed by dihydropteroate synthase: folP (AFK67_02240).
10) From the product of step 8: 6-Hydroxymethyl-7,8-dihydropterin diphosphate => Dihydropteroate. 6-Hydroxymethyl-7,8-dihydropterin diphosphate + 4-Aminobenzoate <=> Diphosphate + Dihydropteroate (R03067, EC 2.5.1.15). Catalysed by dihydropteroate synthase: folP.
11) Dihydropteroate => Dihydrofolate. ATP + Dihydropteroate + L-Glutamate <=> ADP + Orthophosphate + Dihydrofolate (R02237, EC 6.3.2.12, 6.3.2.17). Catalysed by dihydrofolate synthase / folylpolyglutamate synthase: AFK67_14355.
12) Dihydrofolate <=> Tetrahydrofolate. Tetrahydrofolate + NAD+ <=> Dihydrofolate + NADH + H+ (R00936, EC 1.5.1.3). Catalysed by dihydrofolate reductase: folA (AFK67_03450); dihydromonapterin reductase / dihydrofolate reductase: AFK67_09350. Alternatively: Tetrahydrofolate + NADP+ <=> Dihydrofolate + NADPH + H+ (R00939, EC 1.5.1.3). Catalysed by dihydrofolate reductase: folA; dihydromonapterin reductase / dihydrofolate reductase: AFK67_09350.

Reaction sequence 2:
1) GTP => Formamidopyrimidine nucleoside triphosphate. Reaction R00428 (folE), as in step 1 of reaction sequence 1.
2) Formamidopyrimidine nucleoside triphosphate => 2,5-Diaminopyrimidine nucleoside triphosphate. Reaction R05046 (folE), as in step 2 of reaction sequence 1.
3) 2,5-Diaminopyrimidine nucleoside triphosphate => 2,5-Diamino-6-(5'-triphosphoryl-3',4'-trihydroxy-2'-oxopentyl)-amino-4-oxopyrimidine. Reaction R05048 (folE), as in step 3 of reaction sequence 1.
4) 2,5-Diamino-6-(5'-triphosphoryl-3',4'-trihydroxy-2'-oxopentyl)-amino-4-oxopyrimidine => 7,8-Dihydroneopterin 3'-triphosphate. Reaction R04639 (folE), as in step 4 of reaction sequence 1.
5) 7,8-Dihydroneopterin 3'-triphosphate => 6-Carboxy-5,6,7,8-tetrahydropterin. 7,8-Dihydroneopterin 3'-triphosphate + H2O <=> 6-Carboxy-5,6,7,8-tetrahydropterin + Acetaldehyde + Triphosphate (R09959, EC 4.1.2.50). Catalysed by 6-pyruvoyltetrahydropterin/6-carboxytetrahydropterin synthase: AFK67_16475.
6) 6-Carboxy-5,6,7,8-tetrahydropterin => 7-Carboxy-7-carbaguanine. 6-Carboxy-5,6,7,8-tetrahydropterin <=> 7-Carboxy-7-carbaguanine + Ammonia (R10002, EC 4.3.99.3). Catalysed by 7-carboxy-7-deazaguanine synthase: AFK67_16480.
7) 7-Carboxy-7-carbaguanine => 7-Cyano-7-carbaguanine. 2 ATP + Ammonia + 7-Carboxy-7-carbaguanine <=> 2 AMP + 2 Diphosphate + 7-Cyano-7-carbaguanine (R09978, EC 6.3.4.20). Catalysed by 7-cyano-7-deazaguanine synthase: AFK67_05120.
8) 7-Cyano-7-carbaguanine => 7-Aminomethyl-7-carbaguanine. 7-Aminomethyl-7-carbaguanine + 2 NADP+ <=> 7-Cyano-7-carbaguanine + 2 NADPH + 2 H+ (R07605, EC 1.7.1.13). Catalysed by 7-cyano-7-deazaguanine reductase: queF (AFK67_16565).

Reaction sequence 3:
1) GTP => (8S)-3',8-Cyclo-7,8-dihydroguanosine 5'-triphosphate. GTP + S-Adenosyl-L-methionine + Reduced acceptor <=> (8S)-3',8-Cyclo-7,8-dihydroguanosine 5'-triphosphate + 5'-Deoxyadenosine + L-Methionine + Acceptor (R09394, EC 4.1.99.22). Catalysed by GTP 3',8-cyclase: moaA (AFK67_06575).
2) (8S)-3',8-Cyclo-7,8-dihydroguanosine 5'-triphosphate => Precursor Z. (8S)-3',8-Cyclo-7,8-dihydroguanosine 5'-triphosphate + H2O <=> Precursor Z + Diphosphate (R11372, EC 4.6.1.17). Catalysed by cyclic pyranopterin monophosphate synthase: moaC (AFK67_06585).
3) Precursor Z => Molybdopterin. Precursor Z + 2 Thiocarboxy-[sulfur-carrier protein] <=> Molybdopterin + 2 Sulfur-carrier protein (R09395, EC 2.8.1.12). Catalysed by molybdopterin synthase catalytic subunit: moaE (AFK67_06595).
4) Molybdopterin => Adenylated molybdopterin. ATP + Molybdopterin <=> Diphosphate + Adenylated molybdopterin (R09726, EC 2.7.7.75). Catalysed by molybdopterin adenylyltransferase: AFK67_06580; molybdopterin adenylyltransferase: mogA (AFK67_03295).
5) Adenylated molybdopterin => Molybdoenzyme molybdenum cofactor. Adenylated molybdopterin + Molybdate <=> Molybdoenzyme molybdenum cofactor + AMP + H2O (R09735, EC 2.10.1.1). Catalysed by molybdopterin molybdotransferase: AFK67_06825.

Further reactions:
- GTP => 2,5-Diamino-6-(5-phospho-D-ribosylamino)pyrimidin-4(3H)-one. GTP + 4 H2O <=> Formate + 2,5-Diamino-6-(5-phospho-D-ribosylamino)pyrimidin-4(3H)-one + 2 Orthophosphate (R00425, EC 3.5.4.25). Catalysed by GTP cyclohydrolase II: ribA (AFK67_10865).
- 7,8-Dihydroneopterin 3'-triphosphate => 6-Pyruvoyltetrahydropterin. 7,8-Dihydroneopterin 3'-triphosphate <=> 6-Pyruvoyltetrahydropterin + Triphosphate (R04286, EC 4.2.3.12). Catalysed by 6-pyruvoyltetrahydropterin/6-carboxytetrahydropterin synthase: AFK67_16475.
- 7,8-Dihydroneopterin => 7,8-Dihydroxanthopterin. 7,8-Dihydroneopterin + Oxygen <=> 7,8-Dihydroxanthopterin + Formate + Glycolaldehyde (R11037, EC 1.13.11.81). Catalysed by 7,8-dihydroneopterin aldolase/epimerase/oxygenase: folB.
- 7,8-Dihydroneopterin <=> 7,8-Dihydromonapterin (R11073, EC 5.1.99.8). Catalysed by 7,8-dihydroneopterin aldolase/epimerase/oxygenase: folB.
- 7,8-Dihydromonapterin => 5,6,7,8-Tetrahydromonapterin. 5,6,7,8-Tetrahydromonapterin + NADP+ <=> 7,8-Dihydromonapterin + NADPH + H+ (R11019, EC 1.5.1.50). Catalysed by dihydromonapterin reductase / dihydrofolate reductase: AFK67_09350.
- Dihydrofolate <=> Folate. Dihydrofolate + NAD+ <=> Folate + NADH + H+ (R02235, EC 1.5.1.3). Catalysed by dihydrofolate reductase: folA.
- Folate => Tetrahydrofolate. Tetrahydrofolate + 2 NAD+ <=> Folate + 2 NADH + 2 H+ (R00937, EC 1.5.1.3). Catalysed by dihydrofolate reductase: folA.
- Tetrahydrofolate <=> THF-L-glutamate. ATP + Tetrahydrofolate + L-Glutamate <=> ADP + Orthophosphate + THF-L-glutamate (R00942, EC 6.3.2.17). Catalysed by dihydrofolate synthase / folylpolyglutamate synthase: AFK67_14355.
- Folate => Tetrahydrofolate. Tetrahydrofolate + 2 NADP+ <=> Folate + 2 NADPH + 2 H+ (R00940, EC 1.5.1.3). Catalysed by dihydrofolate reductase: folA.
- Dihydrofolate <=> Folate. Dihydrofolate + NADP+ <=> Folate + NADPH + H+ (R02236, EC 1.5.1.3). Catalysed by dihydrofolate reductase: folA.
- 7,8-Dihydrobiopterin => Tetrahydrobiopterin. Tetrahydrobiopterin + NADP+ <=> 7,8-Dihydrobiopterin + NADPH + H+ (R11765, EC 1.5.1.3). Catalysed by dihydrofolate reductase: folA.
- Molybdoenzyme molybdenum cofactor => Guanylyl molybdenum cofactor. Molybdoenzyme molybdenum cofactor + GTP <=> Guanylyl molybdenum cofactor + Diphosphate (R11581, EC 2.7.7.77). Catalysed by molybdenum cofactor guanylyltransferase: mobA (AFK67_20460).
- Molybdoenzyme molybdenum cofactor => Cytidylyl molybdenum cofactor. Molybdoenzyme molybdenum cofactor + CTP <=> Cytidylyl molybdenum cofactor + Diphosphate (R11582, EC 2.7.7.76). Catalysed by molybdenum cofactor cytidylyltransferase: AFK67_20015.
- Chorismate => 4-Amino-4-deoxychorismate. Chorismate + L-Glutamine <=> 4-Amino-4-deoxychorismate + L-Glutamate (R01716, EC 2.6.1.85). Catalysed by para-aminobenzoate synthetase component II: AFK67_18995; para-aminobenzoate synthetase component I: pabB (AFK67_11700).
- 4-Amino-4-deoxychorismate => 4-Aminobenzoate. 4-Amino-4-deoxychorismate <=> 4-Aminobenzoate + Pyruvate (R05553, EC 4.1.3.38). Catalysed by 4-amino-4-deoxychorismate lyase: AFK67_07980.
- THF-polyglutamate <=> THF-polyglutamate. ATP + THF-polyglutamate(n) + L-Glutamate <=> ADP + Orthophosphate + THF-polyglutamate(n+1) (R04241, EC 6.3.2.17). Catalysed by dihydrofolate synthase / folylpolyglutamate synthase: AFK67_14355.

The pathway described above: Folate biosynthesis - Cronobacter dublinensis
KEGG pathway cdm00790
Class: Metabolism > Metabolism of cofactors and vitamins

Modules complete in this genome:
- Tetrahydrofolate biosynthesis, GTP => THF (M00126)
- Molybdenum cofactor biosynthesis, GTP => molybdenum cofactor (M00880)
- PreQ1 biosynthesis, GTP => 7-Aminomethyl-7-deazaguanine (M00988)
